GMP biosynthesis in Aquirufa nivalisilvae

Class: Purine metabolism. Proteins placed by automatic annotation (unreviewed entries).

Sub-pathway: GMP from XMP (L-Gln route)
Step 1 of 1: GMP synthase (glutamine-hydrolyzing) (EC 6.3.5.2). Genes: guaA (HME7025_01113, A0A2S2DUE6)
  XMP + L-glutamine + ATP + H2O = GMP + L-glutamate + AMP + diphosphate + 2 H(+) [RHEA:11680]
